Molybdopterin biosynthesis in Methylobacterium haplocladii

Class: Cofactor biosynthesis. Proteins placed by automatic annotation (unreviewed entries).

Member: molybdopterin synthase (EC 2.8.1.12). Genes: MHA02_36240 (A0A512IU49)
  2 [molybdopterin-synthase sulfur-carrier protein]-C-terminal-Gly-aminoethanethioate + cyclic pyranopterin phosphate + H2O = molybdopterin + 2 [molybdopterin-synthase sulfur-carrier protein]-C-terminal Gly-Gly + 2 H(+) [RHEA:26333]
Member: molybdopterin molybdotransferase (EC 2.10.1.1). Genes: moeA_1 (MHA02_33640, A0A512ITE9), moeA_2 (MHA02_34600, A0A512ITP4)
  adenylyl-molybdopterin + molybdate = Mo-molybdopterin + AMP + H(+) [RHEA:35047]
Member: GTP 3',8-cyclase (EC 4.1.99.22). Genes: moaA (MHA02_21820, A0A512IQ10)
  GTP + AH2 + S-adenosyl-L-methionine = (8S)-3',8-cyclo-7,8-dihydroguanosine 5'-triphosphate + 5'-deoxyadenosine + L-methionine + A + H(+) [RHEA:49576]
Member: cyclic pyranopterin monophosphate synthase (EC 4.6.1.17). Genes: moaC (MHA02_33650, A0A512ITF2)
  (8S)-3',8-cyclo-7,8-dihydroguanosine 5'-triphosphate = cyclic pyranopterin phosphate + diphosphate [RHEA:49580]
Other members. Genes: moaB (MHA02_05450, A0A512IKA8)
